EMBL GEMs Pseudomonas litoralis 2SM5: Methylglyoxal Metabolism
Organism: Pseudomonas litoralis 2SM5
4 reactions and 6 genes.
The model file names no subsystems; reactions are grouped by the subsystem or pathway that their identifiers have in BiGG, VMH, KEGG or MetaCyc, so a group may be only a fragment of its pathway.

- Dihydroxyacetone phosphate -> Methylglyoxal + Phosphate in the cytosol. Methylglyoxal synthase (EC 4.2.3.3), encoded by WP_090276498.1 (can also be spontaneous).
- H+ + Methylglyoxal + NADPH -> Acetol + NADP+ in the cytosol. Aldose reductase (methylglyoxal) (EC 1.1.1.-), encoded by WP_090273877.1.
- Reduced glutathione + Methylglyoxal -> (R)-S-Lactoylglutathione in the cytosol. Lactoylglutathione lyase (EC 4.4.1.5), encoded by WP_090272370.1 or WP_090274888.1.
- H2O + (R)-S-Lactoylglutathione -> Reduced glutathione + H+ + D-Lactate in the cytosol. Hydroxyacylglutathione hydrolase (EC 3.1.2.6), encoded by WP_090273984.1 or WP_090276282.1.

Genes: WP_090273877.1, WP_090273984.1, WP_090276282.1, WP_090272370.1, WP_090274888.1, WP_090276498.1